DNA replication in Neolamprologus brichardi

Class: Genetic information processing. Proteins placed by automatic annotation (unreviewed entries).

Member: ribonucleoside-diphosphate reductase (EC 1.17.4.1). Genes: ENSNBRG00000003700.1 (A0A3Q4G8G0), ENSNBRG00000018841.1 (A0A3Q4HR65)
  a 2'-deoxyribonucleoside 5'-diphosphate + [thioredoxin]-disulfide + H2O = a ribonucleoside 5'-diphosphate + [thioredoxin]-dithiol [RHEA:23252]
